Tryptophan metabolism - Panacibacter ginsenosidivorans
KEGG pathway pgin00380
Organism: Panacibacter ginsenosidivorans (Prokaryotes > Bacteria > Bacteroidota > Panacibacter)
Projected from a reference pathway through KEGG orthologs, so not all of it need apply to this organism.
Class: Metabolism > Amino acid metabolism

Reactions
- L-Tryptophan => L-Formylkynurenine. L-Tryptophan + Oxygen <=> L-Formylkynurenine (R00678, EC 1.13.11.11). Catalysed by tryptophan 2,3-dioxygenase: FRZ67_15780.
- L-Formylkynurenine => L-Kynurenine. L-Formylkynurenine + H2O <=> Formate + L-Kynurenine (R01959, EC 3.5.1.9). Catalysed by arylformamidase: FRZ67_05410.
- 3-Hydroxy-L-kynurenine => 3-Hydroxyanthranilate. 3-Hydroxy-L-kynurenine + H2O <=> 3-Hydroxyanthranilate + L-Alanine (R02668, EC 3.7.1.3). Catalysed by kynureninase: kynU (FRZ67_10845).
- 5-Hydroxy-L-tryptophan => Serotonin. 5-Hydroxy-L-tryptophan <=> Serotonin + CO2 (R02701, EC 4.1.1.28). Catalysed by aromatic-L-amino-acid/L-tryptophan decarboxylase: FRZ67_15955.
- L-Tryptophan => Tryptamine. L-Tryptophan <=> Tryptamine + CO2 (R00685, EC 4.1.1.105, 4.1.1.28). Catalysed by aromatic-L-amino-acid/L-tryptophan decarboxylase: FRZ67_15955.
- 3-Hydroxyanthranilate => Cinnavalininate. 2 3-Hydroxyanthranilate + 4 Oxygen <=> Cinnavalininate + 2 Superoxide + 2 Hydrogen peroxide + 2 H+ (R02670, EC 1.11.1.21, 1.11.1.6). Catalysed by catalase: FRZ67_16895; catalase-peroxidase: katG (FRZ67_02045).
- Indole-3-acetaldehyde => Indole-3-acetate. Indole-3-acetaldehyde + NAD+ + H2O <=> Indole-3-acetate + NADH + H+ (R02678, EC 1.2.1.3). Catalysed by aldehyde dehydrogenase (NAD+): FRZ67_10055.
- (Indol-3-yl)acetamide => Indole-3-acetate. (Indol-3-yl)acetamide + H2O <=> Indole-3-acetate + Ammonia (R03096, EC 3.5.1.4). Catalysed by amidase: FRZ67_23100.
- L-Formylkynurenine => Formylanthranilate. L-Formylkynurenine + H2O <=> Formylanthranilate + L-Alanine (R03936, EC 3.7.1.3). Catalysed by kynureninase: kynU.
- Formylanthranilate => Anthranilate. Formylanthranilate + H2O <=> Formate + Anthranilate (R00988, EC 3.5.1.9). Catalysed by arylformamidase: FRZ67_05410.
- L-Kynurenine => Anthranilate. L-Kynurenine + H2O <=> Anthranilate + L-Alanine (R00987, EC 3.7.1.3). Catalysed by kynureninase: kynU.
- 3-Hydroxykynurenamine => 4,8-Dihydroxyquinoline. 3-Hydroxykynurenamine + Oxygen <=> 4,8-Dihydroxyquinoline + Ammonia + Hydrogen peroxide (R04907, EC 1.4.3.4). Catalysed by monoamine oxidase: FRZ67_06755.
- 2-Oxoadipate => Glutaryl-CoA. 2-Oxoadipate + CoA + NAD+ <=> Glutaryl-CoA + CO2 + NADH + H+ (R01933, EC 1.2.1.-). Catalysed by dihydrolipoyl dehydrogenase: lpdA (FRZ67_02275); 2-oxoglutarate dehydrogenase E2 component (dihydrolipoamide succinyltransferase): FRZ67_22670, odhB (FRZ67_15640).
- Glutaryl-CoA => Crotonoyl-CoA. Glutaryl-CoA + Electron-transferring flavoprotein <=> Crotonoyl-CoA + Reduced electron-transferring flavoprotein + CO2 (R02488, EC 1.3.8.6). Catalysed by glutaryl-CoA dehydrogenase: FRZ67_16145.
- Acetoacetyl-CoA => Acetyl-CoA. 2 Acetyl-CoA <=> CoA + Acetoacetyl-CoA (R00238, EC 2.3.1.9). Catalysed by acetyl-CoA C-acetyltransferase: FRZ67_00960.
- 5-Hydroxy-N-formylkynurenine => 5-Hydroxykynurenine. 5-Hydroxy-N-formylkynurenine + H2O <=> 5-Hydroxykynurenine + Formate (R04911, EC 3.5.1.9). Catalysed by arylformamidase: FRZ67_05410.
- 5-Hydroxykynurenine => 5-Hydroxykynurenamine. 5-Hydroxykynurenamine + CO2 <=> 5-Hydroxykynurenine (R04909, EC 4.1.1.28). Catalysed by aromatic-L-amino-acid/L-tryptophan decarboxylase: FRZ67_15955.
- 5-Hydroxykynurenamine => 4,6-Dihydroxyquinoline. 5-Hydroxykynurenamine + H2O + Oxygen <=> 4,6-Dihydroxyquinoline + Ammonia + Hydrogen peroxide + H2O (R04908, EC 1.4.3.4). Catalysed by monoamine oxidase: FRZ67_06755.
- Serotonin => 5-Hydroxyindoleacetaldehyde. Serotonin + H2O + Oxygen <=> 5-Hydroxyindoleacetaldehyde + Ammonia + Hydrogen peroxide (R02908, EC 1.4.3.4). Catalysed by monoamine oxidase: FRZ67_06755.
- 5-Hydroxyindoleacetaldehyde => 5-Hydroxyindoleacetate. 5-Hydroxyindoleacetaldehyde + NAD+ + H2O <=> 5-Hydroxyindoleacetate + H+ + NADH (R04903, EC 1.2.1.3). Catalysed by aldehyde dehydrogenase (NAD+): FRZ67_10055.
- Tryptamine => Indole-3-acetaldehyde. Tryptamine + H2O + Oxygen <=> Indole-3-acetaldehyde + Ammonia + Hydrogen peroxide (R02173, EC 1.4.3.4). Catalysed by monoamine oxidase: FRZ67_06755.
